Organism: Brettanomyces naardenensis. Proteins placed by automatic annotation (unreviewed entries).

Sub-pathway: 4-aminobenzoate from chorismate
Step 1 of 2: aminodeoxychorismate synthase (EC 2.6.1.85). Genes: BRENAR_LOCUS3877 (A0A448YQI9)
  chorismate + L-glutamine = 4-amino-4-deoxychorismate + L-glutamate [RHEA:11672]

Sub-pathway: 7,8-dihydrofolate from 2-amino-4-hydroxy-6-hydroxymethyl-7,8-dihydropteridine diphosphate and 4-aminobenzoate
Step 1 of 2: dihydropteroate synthase (EC 2.5.1.15); 2-amino-4-hydroxy-6-hydroxymethyldihydropteridine diphosphokinase (EC 2.7.6.3). Genes: BRENAR_LOCUS22 (A0A448YEB6)
  (7,8-dihydropterin-6-yl)methyl diphosphate + 4-aminobenzoate = 7,8-dihydropteroate + diphosphate [RHEA:19949]
  6-hydroxymethyl-7,8-dihydropterin + ATP = (7,8-dihydropterin-6-yl)methyl diphosphate + AMP + H(+) [RHEA:11412]

Pathway: tetrahydrofolate biosynthesis (cofactor biosynthesis) in Brettanomyces naardenensis.
